Organism: Nocardia pseudobrasiliensis. Proteins placed by automatic annotation (unreviewed entries).

Sub-pathway: CO(2) and NH(3) from urea (urease route)
Step 1 of 1: urease (EC 3.5.1.5). Genes: ureB (DFR76_10266, A0A370IAA6), ureC (DFR76_10265, A0A370IAF9), ureA (DFR76_10267, A0A370IAN2)
  urea + 2 H2O + H(+) = hydrogencarbonate + 2 NH4(+) [RHEA:20557]

Pathway: urea degradation (nitrogen metabolism) in Nocardia pseudobrasiliensis.
